Malonyl-CoA biosynthesis in Riemerella columbipharyngis

Class: Lipid metabolism. Proteins placed by automatic annotation (unreviewed entries).

Sub-pathway: malonyl-CoA from acetyl-CoA
Step 1 of 1: biotin carboxylase (EC 6.3.4.14). Genes: SAMN05421544_11621 (A0A1G7EJE5)
  N(6)-biotinyl-L-lysyl-[protein] + hydrogencarbonate + ATP = N(6)-carboxybiotinyl-L-lysyl-[protein] + ADP + phosphate + H(+) [RHEA:13501]
Step 1 of 1: acetyl-CoA carboxytransferase (EC 2.1.3.15). Genes: accD (SAMN05421544_105112, A0A1G7BCN0), accA (SAMN05421544_10979, A0A1G7CYZ0)
  N(6)-carboxybiotinyl-L-lysyl-[protein] + acetyl-CoA = N(6)-biotinyl-L-lysyl-[protein] + malonyl-CoA [RHEA:54728]
